A KEGG organism pathway
Organism: Halanaeroarchaeum sp. HSR-CO (Prokaryotes > Archaea > Methanobacteriota > Halanaeroarchaeum)
The steps and any description are KEGG's general ones. This genome's genes are matched to them by orthology.

Reaction sequence 1
Step 1: Oxaloacetate => Phosphoenolpyruvate. ATP + Oxaloacetate <=> ADP + Phosphoenolpyruvate + CO2 (R00341, EC 4.1.1.49). Catalysed by phosphoenolpyruvate carboxykinase (ATP): pckA (HSRCO_2123).
Step 2: Phosphoenolpyruvate <=> 2-Phospho-D-glycerate. 2-Phospho-D-glycerate <=> Phosphoenolpyruvate + H2O (R00658, EC 4.2.1.11). Catalysed by enolase 1/2/3: eno (HSRCO_1989).
Step 3: 2-Phospho-D-glycerate <=> 3-Phospho-D-glycerate (R01518, EC 5.4.2.12). Catalysed by 2,3-bisphosphoglycerate-independent phosphoglycerate mutase: gpmI (HSRCO_2551).
Step 4: 3-Phospho-D-glycerate <=> 3-Phospho-D-glyceroyl phosphate. ATP + 3-Phospho-D-glycerate <=> ADP + 3-Phospho-D-glyceroyl phosphate (R01512, EC 2.7.2.3). Catalysed by phosphoglycerate kinase: pgk (HSRCO_2058).
Step 5: 3-Phospho-D-glyceroyl phosphate <=> D-Glyceraldehyde 3-phosphate. D-Glyceraldehyde 3-phosphate + Orthophosphate + NAD+ <=> 3-Phospho-D-glyceroyl phosphate + NADH + H+ (R01061, EC 1.2.1.59). Catalysed by glyceraldehyde-3-phosphate dehydrogenase (NAD(P)+) (phosphorylating): gapA (HSRCO_0654). Alternatively: D-Glyceraldehyde 3-phosphate + Orthophosphate + NADP+ <=> 3-Phospho-D-glyceroyl phosphate + NADPH + H+ (R01063, EC 1.2.1.59). Catalysed by glyceraldehyde-3-phosphate dehydrogenase (NAD(P)+) (phosphorylating): gapA.
Step 6: D-Glyceraldehyde 3-phosphate <=> Glycerone phosphate (R01015, EC 5.3.1.1). Catalysed by triosephosphate isomerase (TIM): tpiA (HSRCO_1793).
Step 7: Glycerone phosphate + D-Glyceraldehyde 3-phosphate <=> D-Fructose 1,6-bisphosphate. D-Fructose 1,6-bisphosphate <=> Glycerone phosphate + D-Glyceraldehyde 3-phosphate (R01068, EC 4.1.2.13). Catalysed by fructose-bisphosphate aldolase, class I: HSRCO_1341; fructose-bisphosphate aldolase / 2-amino-3,7-dideoxy-D-threo-hept-6-ulosonate synthase: HSRCO_0970.
Step 8: D-Fructose 1,6-bisphosphate => D-Fructose 6-phosphate. D-Fructose 1,6-bisphosphate + H2O <=> D-Fructose 6-phosphate + Orthophosphate (R00762, EC 3.1.3.11). Catalysed by fructose-1,6-bisphosphatase I: fbp (HSRCO_1342).

Reaction sequence 2
Step 1: Pyruvate + Thiamin diphosphate => 2-(alpha-Hydroxyethyl)thiamine diphosphate. Pyruvate + Thiamin diphosphate <=> 2-(alpha-Hydroxyethyl)thiamine diphosphate + CO2 (R00014, EC 1.2.4.1). Catalysed by pyruvate dehydrogenase E1 component subunit alpha: acoA3 (HSRCO_2574), acoA4 (HSRCO_2688); pyruvate dehydrogenase E1 component subunit beta: acoB3 (HSRCO_2689).
Step 2: 2-(alpha-Hydroxyethyl)thiamine diphosphate + Enzyme N6-(lipoyl)lysine <=> [Dihydrolipoyllysine-residue acetyltransferase] S-acetyldihydrolipoyllysine + Thiamin diphosphate (R03270, EC 1.2.4.1). Catalysed by pyruvate dehydrogenase E1 component subunit alpha: acoA3, acoA4; pyruvate dehydrogenase E1 component subunit beta: acoB3.
Step 3: [Dihydrolipoyllysine-residue acetyltransferase] S-acetyldihydrolipoyllysine <=> Acetyl-CoA + Enzyme N6-(dihydrolipoyl)lysine. Acetyl-CoA + Enzyme N6-(dihydrolipoyl)lysine <=> CoA + [Dihydrolipoyllysine-residue acetyltransferase] S-acetyldihydrolipoyllysine (R02569, EC 2.3.1.12). Catalysed by pyruvate dehydrogenase E2 component (dihydrolipoyllysine-residue acetyltransferase): aceF2 (HSRCO_0806), aceF3 (HSRCO_2690).
* Alternative to steps 1-3: Pyruvate => Acetyl-CoA. Pyruvate + CoA + NAD+ <=> Acetyl-CoA + CO2 + NADH + H+ (R00209, EC 1.2.1.104). Catalysed by pyruvate dehydrogenase E1 component subunit alpha: acoA3, acoA4; pyruvate dehydrogenase E1 component subunit beta: acoB3; dihydrolipoyl dehydrogenase: lpd3 (HSRCO_2691); pyruvate dehydrogenase E2 component (dihydrolipoyllysine-residue acetyltransferase): aceF2, aceF3. Alternatively: 2 Reduced ferredoxin + Acetyl-CoA + CO2 + 2 H+ <=> 2 Oxidized ferredoxin + Pyruvate + CoA (R01196, EC 1.2.7.1, 1.2.7.11). Catalysed by pyruvate ferredoxin oxidoreductase alpha subunit: porA3 (HSRCO_0828), porA5 (HSRCO_1975); pyruvate ferredoxin oxidoreductase beta subunit: porB2 (HSRCO_0564), porB3 (HSRCO_0827), porB5 (HSRCO_1974); pyruvate ferredoxin oxidoreductase delta subunit: porD (HSRCO_0561), porD2 (HSRCO_0829); pyruvate ferredoxin oxidoreductase gamma subunit: porG2 (HSRCO_0830); 2-oxoglutarate/2-oxoacid ferredoxin oxidoreductase subunit alpha: porA (HSRCO_0438), porA4 (HSRCO_1097); 2-oxoglutarate/2-oxoacid ferredoxin oxidoreductase subunit beta: porB (HSRCO_0439), porB4 (HSRCO_1096); 2-oxoisovalerate/pyruvate ferredoxin oxidoreductase gamma subunit: porG (HSRCO_0562).
Step 4: Enzyme N6-(dihydrolipoyl)lysine <=> Enzyme N6-(lipoyl)lysine. Enzyme N6-(dihydrolipoyl)lysine + NAD+ <=> Enzyme N6-(lipoyl)lysine + NADH + H+ (R07618, EC 1.8.1.4). Catalysed by dihydrolipoyl dehydrogenase: lpd3.

Reaction sequence 3 (genes listed for only part of it)
Step 1: alpha-D-Glucose => alpha-D-Glucose 6-phosphate. Reaction R01786 or R02189 or R09085. No gene is listed for this step.
Step 2: alpha-D-Glucose 6-phosphate <=> D-Fructose 6-phosphate (R13199, EC 5.3.1.9). Catalysed by glucose-6-phosphate isomerase: pgi (HSRCO_0250).
Step 3: D-Fructose 6-phosphate => D-Fructose 1,6-bisphosphate. Reaction R00756 or R05805. No gene is listed for this step.
Step 4: D-Fructose 1,6-bisphosphate <=> Glycerone phosphate + D-Glyceraldehyde 3-phosphate. Reaction R01068 (HSRCO_1341, HSRCO_0970), as in step 7 of reaction sequence 1.
Step 5: Glycerone phosphate <=> D-Glyceraldehyde 3-phosphate. Reaction R01015 (tpiA), as in step 6 of reaction sequence 1.
Step 6: D-Glyceraldehyde 3-phosphate <=> 3-Phospho-D-glyceroyl phosphate. Reaction R01061 (gapA), as in step 5 of reaction sequence 1. Alternatively: Reaction R01063 (gapA), as in step 5 of reaction sequence 1.
Step 7: 3-Phospho-D-glyceroyl phosphate <=> 3-Phospho-D-glycerate. Reaction R01512 (pgk), as in step 4 of reaction sequence 1.
Step 8: 3-Phospho-D-glycerate <=> 2-Phospho-D-glycerate. Reaction R01518 (gpmI), as in step 3 of reaction sequence 1.
Step 9: 2-Phospho-D-glycerate <=> Phosphoenolpyruvate. Reaction R00658 (eno), as in step 2 of reaction sequence 1.
Step 10: Phosphoenolpyruvate => Pyruvate. ATP + Pyruvate <=> ADP + Phosphoenolpyruvate (R00200, EC 2.7.1.40). Catalysed by pyruvate kinase: pykF (HSRCO_0986).

Further reactions
* alpha-D-Glucose 6-phosphate <=> beta-D-Glucose 6-phosphate (R02739, EC 5.3.1.9). Catalysed by glucose-6-phosphate isomerase: pgi.
* alpha-D-Glucose 6-phosphate <=> beta-D-Fructose 6-phosphate (R02740, EC 5.3.1.9). Catalysed by glucose-6-phosphate isomerase: pgi.
* Pyruvate <=> Phosphoenolpyruvate. ATP + Pyruvate + H2O <=> AMP + Phosphoenolpyruvate + Orthophosphate (R00199, EC 2.7.9.2). Catalysed by pyruvate, water dikinase: ppsA (HSRCO_0992).
* Acetyl-CoA => Acetate. ATP + Acetate + CoA <=> ADP + Acetyl-CoA + Orthophosphate (R00229, EC 6.2.1.13). Catalysed by acetate---CoA ligase (ADP-forming): HSRCO_1730, HSRCO_2048.
* Acetate => Acetyl-CoA. ATP + Acetate + CoA <=> AMP + Diphosphate + Acetyl-CoA (R00235, EC 6.2.1.1). Catalysed by acetyl-CoA synthetase: acs (HSRCO_0609), acs2 (HSRCO_1106), acs3 (HSRCO_1349).
* (S)-Lactate <=> Pyruvate. (S)-Lactate + NAD+ <=> Pyruvate + NADH + H+ (R00703, EC 1.1.1.27). Catalysed by L-lactate dehydrogenase: mdh2 (HSRCO_0217).
* Ethanol <=> Acetaldehyde. Ethanol + NAD+ <=> Acetaldehyde + NADH + H+ (R00754, EC 1.1.1.1). Catalysed by alcohol dehydrogenase: adhP (HSRCO_0454), adhP4 (HSRCO_2312).
* D-Glucose 1-phosphate <=> alpha-D-Glucose 6-phosphate (R00959, EC 5.4.2.2). Catalysed by phosphomannomutase / phosphoglucomutase: manB (HSRCO_0204).

Compounds on the reference map, across all species
Pyruvate; Acetyl-CoA; D-Glucose; Acetate; Oxaloacetate; Thiamin diphosphate; Phosphoenolpyruvate; Acetaldehyde; D-Fructose 6-phosphate; D-Glucose 1-phosphate; Glycerone phosphate; D-Glyceraldehyde 3-phosphate; (S)-Lactate; 3-Phospho-D-glycerate; beta-D-Glucose; 3-Phospho-D-glyceroyl phosphate; alpha-D-Glucose; D-Fructose 1,6-bisphosphate; Ethanol; 2-Phospho-D-glycerate; alpha-D-Glucose 6-phosphate; 2,3-Bisphospho-D-glycerate; beta-D-Glucose 6-phosphate; Salicin; 2-(alpha-Hydroxyethyl)thiamine diphosphate; Arbutin; Arbutin 6-phosphate; Salicin 6-phosphate; Enzyme N6-(lipoyl)lysine; Enzyme N6-(dihydrolipoyl)lysine; [Dihydrolipoyllysine-residue acetyltransferase] S-acetyldihydrolipoyllysine

The pathway described above: Glycolysis / Gluconeogenesis - Halanaeroarchaeum sp. HSR-CO
KEGG pathway hahs00010
Class: Metabolism > Carbohydrate metabolism

Glycolysis is the process of converting glucose into pyruvate and generating small amounts of ATP (energy) and NADH (reducing power). It is a central pathway that produces important precursor metabolites: six-carbon compounds of glucose-6P and fructose-6P and three-carbon compounds of glycerone-P, glyceraldehyde-3P, glycerate-3P, phosphoenolpyruvate, and pyruvate. Acetyl-CoA, another important precursor metabolite, is produced by oxidative decarboxylation of pyruvate. When the enzyme genes of this pathway are examined in completely sequenced genomes, the reaction steps of three-carbon compounds from glycerone-P to pyruvate form a conserved core module, which is found in almost all organisms and which sometimes contains operon structures in bacterial genomes. Gluconeogenesis is a synthesis pathway of glucose from noncarbohydrate precursors. It is essentially a reversal of glycolysis with minor variations of alternative paths.

Modules complete in this genome
* Glycolysis, core module involving three-carbon compounds (M00002)
* Gluconeogenesis, oxaloacetate => fructose-6P (M00003)
* Pyruvate oxidation, pyruvate => acetyl-CoA (M00307)

Related pathways
* Citrate cycle (TCA cycle); Pentose phosphate pathway; Starch and sucrose metabolism; Pyruvate metabolism; Propanoate metabolism; Carbon fixation by Calvin cycle
